Photosynthesis > photophosphorylation > chlororespiration > NADH dehydrogenase-like (NDH) complex > membrane subcomplex M > component NdhG
Marchantia polymorpha, MapMan bin assignment (MapMan store resource 538)

Identifier: 1.1.8.1.1.7
Parent bin: Photosynthesis > photophosphorylation > chlororespiration > NADH dehydrogenase-like (NDH) complex > membrane subcomplex M

Genes assigned to this bin (2):
- mapoly0048s0040
- yp_009479668.1
